Organism: Marinobacter subterrani. Proteins placed by automatic annotation (unreviewed entries).

Sub-pathway: 7,8-diaminononanoate from 8-amino-7-oxononanoate (SAM route)
Step 1 of 1: adenosylmethionine--8-amino-7-oxononanoate transaminase (EC 2.6.1.62). Genes: bioA (Msub_12302, A0A0J7JC83)
  (8S)-8-amino-7-oxononanoate + S-adenosyl-L-methionine = S-adenosyl-4-methylsulfanyl-2-oxobutanoate + (7R,8S)-7,8-diammoniononanoate [RHEA:16861]

Sub-pathway: biotin from 7,8-diaminononanoate
Step 1 of 2: dethiobiotin synthase (EC 6.3.3.3). Genes: bioD (Msub_11910, A0A0J7JD33)
  (7R,8S)-7,8-diammoniononanoate + CO2 + ATP = (4R,5S)-dethiobiotin + ADP + phosphate + 3 H(+) [RHEA:15805]
Step 2 of 2: biotin synthase (EC 2.8.1.6). Genes: bioB (Msub_11914, A0A0J7M404)
  (4R,5S)-dethiobiotin + (sulfur carrier)-SH + 2 reduced [2Fe-2S]-[ferredoxin] + 2 S-adenosyl-L-methionine = (sulfur carrier)-H + biotin + 2 5'-deoxyadenosine + 2 L-methionine + 2 oxidized [2Fe-2S]-[ferredoxin] [RHEA:22060]

Not placed at a step:
Member: malonyl-[acyl-carrier protein] O-methyltransferase (EC 2.1.1.197). Genes: bioC (Msub_11911, A0A0J7JC72)
  malonyl-[ACP] + S-adenosyl-L-methionine = malonyl-[ACP] methyl ester + S-adenosyl-L-homocysteine [RHEA:17105]
Member: 8-amino-7-oxononanoate synthase (EC 2.3.1.47). Genes: bioF (Msub_11913, A0A0J7JCX2)
  6-carboxyhexanoyl-[ACP] + L-alanine + H(+) = (8S)-8-amino-7-oxononanoate + holo-[ACP] + CO2 [RHEA:42288]

Pathway: biotin biosynthesis (cofactor biosynthesis) in Marinobacter subterrani.
